Protoporphyrin-IX biosynthesis in Bacteroides reticulotermitis JCM 10512

Class: Porphyrin-containing compound metabolism. Proteins placed by automatic annotation (unreviewed entries).

Sub-pathway: protoporphyrinogen-IX from coproporphyrinogen-III (AdoMet route)
Step 1 of 1: coproporphyrinogen dehydrogenase (EC 1.3.98.3). Genes: JCM10512_231 (W4UML1)
  coproporphyrinogen III + 2 S-adenosyl-L-methionine = protoporphyrinogen IX + 2 5'-deoxyadenosine + 2 L-methionine + 2 CO2 [RHEA:15425]
